Wybutosine-tRNA(Phe) biosynthesis in Monilinia fructigena

Class: tRNA modification. Proteins placed by automatic annotation (unreviewed entries).

Member: tRNA 4-demethylwyosine synthase (AdoMet-dependent) (EC 4.1.3.44). Genes: DID88_005294 (A0A395IZE9)
  N(1)-methylguanosine(37) in tRNA(Phe) + pyruvate + S-adenosyl-L-methionine = 4-demethylwyosine(37) in tRNA(Phe) + 5'-deoxyadenosine + L-methionine + CO2 + H2O [RHEA:36347]
Other members. Genes: DID88_007964 (A0A395J3X2)
